KBase model GCF_000695835.1: Propanoate metabolism
Organism: Mycoplasmopsis californica
3 reactions and 4 genes.
The model file names no subsystems; reactions are grouped by the subsystem or pathway that their identifiers have in BiGG, VMH, KEGG or MetaCyc, so a group may be only a fragment of its pathway.

reaction | equation | compartment | EC | gene rule | PMID
rxn00985_c0: ATP:propanoate phosphotransferase | ATP + Propionate ⇌ ADP + Propionyl phosphate | cytosol | 2.7.2.1, 2.7.2.15 | MCFN_RS00130 and MCFN_RS01550 | -
rxn00670_c0: propanoyl-CoA:phosphate propanoyltransferase | Phosphate + Propionyl-CoA ⇌ CoA + Propionyl phosphate | cytosol | 2.3.1.-, 2.3.1.222, 2.3.1.8 | MCFN_RS00135 and MCFN_RS01555 | -
rxn04794_c0: propanoyl-CoA:formate C-propanoyltransferase | CoA + 2-Oxobutyrate → Formate + Propionyl-CoA | cytosol | 2.3.1.-, 2.3.1.54 | - | -

Genes: MCFN_RS00135, MCFN_RS01555, MCFN_RS00130, MCFN_RS01550